Glyoxylate and dicarboxylate metabolism in unclassified Christensenellaceae-Catabacteriaceae (metagenomic species pangenome msp_1332)
Subsystem of Gut microbiome atlas model msp_1332, a genome-scale metabolic model of unclassified Christensenellaceae-Catabacteriaceae (metagenomic species pangenome msp_1332). It holds 6 reactions.
The model file names no subsystems; reactions are grouped by the subsystem or pathway that their identifiers have in BiGG, VMH, KEGG or MetaCyc, so a group may be only a fragment of its pathway.

1. 4-Hydroxy-2-oxoglutarate glyoxylate-lyase (rxn00328), EC 4.1.3.16, 4.1.1.3, 4.1.2.14
   4-Hydroxy-2-oxoglutarate → Pyruvate + Glyoxalate  (cytosol)

2. 2-Phosphoglycolate phosphohydrolase (rxn00980), EC 3.1.3.18
   H2O + 2-Phosphoglycolate → Phosphate + H+ + Glycolate  (cytosol)

3. (S)-2-Hydroxy-acid:oxygen 2-oxidoreductase (rxn00333), EC 1.1.3.15
   O2 + Glycolate → H2O2 + Glyoxalate  (cytosol)

4. Glycol:NAD+ oxidoreductase (rxn01305), EC 1.1.1.77
   NAD + 1,2-Ethanediol ⇌ NADH + H+ + Glycolaldehyde  (cytosol)

5. glycolaldehyde:NAD+ oxidoreductase (rxn00979), EC 1.2.1.21
   H2O + NAD + Glycolaldehyde → NADH + 2 H+ + Glycolate  (cytosol)

6. L-Glutamate:ferredoxin oxidoreductase (transaminating) (rxn12822), EC 1.4.7.1
   2-Oxoglutarate + L-Glutamine + 2 H+ + 2 Reducedferredoxin → 2 L-Glutamate + 2 Oxidizedferredoxin  (cytosol)